Lipid A biosynthesis in Phascolarctobacterium faecium JCM 30894

Genome GCF_003945365.1 (Negativicutes); 9 of 9 orthologous groups present.

- LpxA, Acyl-[acyl carrier protein]--UDP-N-acetylglucosamine O-acyltransferase (COG1043; EC 2.3.1.129): PFJ30894_RS04120 (WP_113077748.1, 268 aa), PFJ30894_RS07550 (WP_113077044.1, 211 aa)
- LpxC, UDP-3-O-acyl-N-acetylglucosamine deacetylase (COG0774; EC 3.5.1.108): PFJ30894_RS04110 (WP_231997941.1, 280 aa)
- LpxD, UDP-3-O-[3-hydroxymyristoyl] glucosamine N-acyltransferase (COG1044; EC 2.3.1.191): PFJ30894_RS01815 (WP_125668881.1, 219 aa), PFJ30894_RS04100 (WP_113077749.1, 341 aa)
- LpxB, Lipid A disaccharide synthetase (COG0763; EC 2.4.1.182): PFJ30894_RS04130 (WP_021718205.1, 378 aa)
- LpxK, Tetraacyldisaccharide-1-P 4'-kinase (Lipid A 4'-kinase) (COG1663; EC 2.7.1.130): PFJ30894_RS04140 (WP_125669119.1, 842 aa)
- KdsA, 3-deoxy-D-manno-octulosonic acid (KDO) 8-phosphate synthase (COG2877; EC 2.5.1.55): PFJ30894_RS04150 (WP_125669120.1, 272 aa)
- KdsB, CMP-2-keto-3-deoxyoctulosonic acid synthetase (COG1212; EC 2.7.7.38): PFJ30894_RS04145 (WP_021718208.1, 241 aa)
- KdtA, 3-deoxy-D-manno-octulosonic-acid transferase (COG1519; EC 2.4.99.12;EC 2.4.99.13): PFJ30894_RS04140 (WP_125669119.1, 842 aa)
- LpxP, Palmitoleoyl-ACP: Kdo2-lipid-IV acyltransferase (COG1560; EC 2.3.1.242): PFJ30894_RS04105 (WP_021718200.1, 296 aa), PFJ30894_RS04165 (WP_125669122.1, 300 aa)
